Organism: Pygocentrus nattereri. Proteins placed by automatic annotation (unreviewed entries).

Sub-pathway: (N(omega)-L-arginino)succinate from L-aspartate and L-citrulline
Step 1 of 1: argininosuccinate synthase (EC 6.3.4.5). Genes: ASS1 (A0A3B4CA52)
  L-citrulline + L-aspartate + ATP = 2-(N(omega)-L-arginino)succinate + AMP + diphosphate + H(+) [RHEA:10932]

Sub-pathway: L-ornithine and urea from L-arginine
Step 1 of 1: arginase (EC 3.5.3.1). Genes: ARG1 (A0A3B4D7K7), ARG2 (A0A3B4DX88)
  L-arginine + H2O = urea + L-ornithine [RHEA:20569]

Not placed at a step:
Other members. Genes: OTC (A0A3B4BQQ6), ASS1 (A0A3B4C804)

Pathway: urea cycle (nitrogen metabolism) in Pygocentrus nattereri.
